A KEGG organism pathway
Organism: Dokdonia sp. 4H-3-7-5 (Prokaryotes > Bacteria > Bacteroidota > Dokdonia)
Genes are placed on KEGG's reference pathway by orthology. The organism may not use every step.

[Reaction sequence 1]
Step 1: L-Valine <=> 3-Methyl-2-oxobutanoic acid. L-Valine + 2-Oxoglutarate <=> 3-Methyl-2-oxobutanoic acid + L-Glutamate (R01214, EC 2.6.1.42). Catalysed by branched-chain amino acid aminotransferase: Krodi_0720, Krodi_0298.
Step 2: 3-Methyl-2-oxobutanoic acid => 2-Dehydropantoate. 5,10-Methylenetetrahydrofolate + 3-Methyl-2-oxobutanoic acid + H2O <=> Tetrahydrofolate + 2-Dehydropantoate (R01226, EC 2.1.2.11). Catalysed by 3-methyl-2-oxobutanoate hydroxymethyltransferase: Krodi_2185.
Step 3: 2-Dehydropantoate <=> (R)-Pantoate. (R)-Pantoate + NADP+ <=> 2-Dehydropantoate + NADPH + H+ (R02472, EC 1.1.1.169). Catalysed by 2-dehydropantoate 2-reductase: Krodi_1348.
Step 4: New starting compound: L-Aspartate => beta-Alanine. L-Aspartate <=> beta-Alanine + CO2 (R00489, EC 4.1.1.11). Catalysed by aspartate 1-decarboxylase: Krodi_0932.
Step 5: (R)-Pantoate + beta-Alanine => Pantothenate. ATP + (R)-Pantoate + beta-Alanine <=> AMP + Diphosphate + Pantothenate (R02473, EC 6.3.2.1). Catalysed by pantoate--beta-alanine ligase: Krodi_0931.

[Reaction sequence 2]
Step 1: Pantothenate => D-4'-Phosphopantothenate. ATP + Pantothenate <=> ADP + D-4'-Phosphopantothenate (R03018, EC 2.7.1.33). Catalysed by type III pantothenate kinase: Krodi_0620.
Step 2: D-4'-Phosphopantothenate => (R)-4'-Phosphopantothenoyl-L-cysteine. CTP + D-4'-Phosphopantothenate + L-Cysteine <=> CMP + Diphosphate + (R)-4'-Phosphopantothenoyl-L-cysteine (R04231, EC 6.3.2.5). Catalysed by phosphopantothenoylcysteine decarboxylase / phosphopantothenate---cysteine ligase: Krodi_0423.
Step 3: (R)-4'-Phosphopantothenoyl-L-cysteine => Pantetheine 4'-phosphate. (R)-4'-Phosphopantothenoyl-L-cysteine <=> Pantetheine 4'-phosphate + CO2 (R03269, EC 4.1.1.36). Catalysed by phosphopantothenoylcysteine decarboxylase / phosphopantothenate---cysteine ligase: Krodi_0423.
Step 4: Pantetheine 4'-phosphate <=> Dephospho-CoA. ATP + Pantetheine 4'-phosphate <=> Diphosphate + Dephospho-CoA (R03035, EC 2.7.7.3). Catalysed by pantetheine-phosphate adenylyltransferase: Krodi_1967.
Step 5: Dephospho-CoA => CoA. ATP + Dephospho-CoA <=> ADP + CoA (R00130, EC 2.7.1.24). Catalysed by dephospho-CoA kinase: Krodi_0417.

[Further reactions]
* 3-Aminopropanal => beta-Alanine. 3-Aminopropanal + NAD+ + H2O <=> beta-Alanine + NADH + H+ (R00904, EC 1.2.1.3). Catalysed by aldehyde dehydrogenase (NAD+): Krodi_0337.
* CoA + Apo-[acyl-carrier protein] => Acyl-carrier protein + Adenosine 3',5'-bisphosphate. CoA + Apo-[acyl-carrier protein] <=> Adenosine 3',5'-bisphosphate + Acyl-carrier protein (R01625, EC 2.7.8.-). Catalysed by 4'-phosphopantetheinyl transferase: Krodi_2411, Krodi_1369.
* Acyl-carrier protein => Pantetheine 4'-phosphate + Apo-[acyl-carrier protein]. Acyl-carrier protein + H2O <=> Pantetheine 4'-phosphate + Apo-[acyl-carrier protein] (R01623, EC 3.1.4.14). Catalysed by acyl carrier protein phosphodiesterase: Krodi_2817.
* Pyruvate => (S)-2-Acetolactate. (S)-2-Acetolactate + CO2 <=> 2 Pyruvate (R00226, EC 2.2.1.6). Catalysed by acetolactate synthase I/II/III large subunit: Krodi_0335; acetolactate synthase I/III small subunit: Krodi_0334.
* (S)-2-Acetolactate => (R)-2,3-Dihydroxy-3-methylbutanoate. (R)-2,3-Dihydroxy-3-methylbutanoate + NADP+ <=> (S)-2-Acetolactate + NADPH + H+ (R04439, EC 1.1.1.86). Catalysed by ketol-acid reductoisomerase: Krodi_0333.
* (R)-2,3-Dihydroxy-3-methylbutanoate => 3-Methyl-2-oxobutanoic acid. (R)-2,3-Dihydroxy-3-methylbutanoate <=> 3-Methyl-2-oxobutanoic acid + H2O (R04441, EC 4.2.1.9). Catalysed by dihydroxy-acid dehydratase: Krodi_0336.
* Pantetheine => Pantetheine 4'-phosphate. ATP + Pantetheine <=> ADP + Pantetheine 4'-phosphate (R02971, EC 2.7.1.33). Catalysed by type III pantothenate kinase: Krodi_0620.
* N-((R)-Pantothenoyl)-L-cysteine => (R)-4'-Phosphopantothenoyl-L-cysteine. ATP + N-((R)-Pantothenoyl)-L-cysteine <=> ADP + (R)-4'-Phosphopantothenoyl-L-cysteine (R04391, EC 2.7.1.33). Catalysed by type III pantothenate kinase: Krodi_0620.

This pathway is Pantothenate and CoA biosynthesis - Dokdonia sp. 4H-3-7-5.
KEGG pathway kdi00770
Class: Metabolism > Metabolism of cofactors and vitamins

[Modules complete in this genome]
* Valine/isoleucine biosynthesis, pyruvate => valine / 2-oxobutanoate => isoleucine (M00019)
* Pantothenate biosynthesis, valine/L-aspartate => pantothenate (M00119)
* Coenzyme A biosynthesis, pantothenate => CoA (M00120)
